Lysine biosynthesis in Superficieibacter HKU1

Genome GCF_029319185.1 (Gammaproteobacteria); 10 of 12 orthologous groups present.

- MetL1, Aspartate kinase (COG0527; EC 2.7.2.4): P0H77_RS04095 (WP_276163685.1, 820 aa), P0H77_RS21285 (WP_276159151.1, 453 aa), P0H77_RS22285 (WP_276159720.1, 810 aa)
- Asd, Aspartate-semialdehyde dehydrogenase (COG0136; EC 1.2.1.11): P0H77_RS01845 (WP_276161881.1, 368 aa), P0H77_RS15065 (WP_276157646.1, 336 aa)
- DapA, 4-hydroxy-tetrahydrodipicolinate synthase (COG0329; EC 4.3.3.7): P0H77_RS00200 (WP_276160615.1, 299 aa), P0H77_RS02885 (WP_276163497.1, 297 aa), P0H77_RS05645 (WP_276163941.1, 298 aa), P0H77_RS15530 (WP_276157935.1, 292 aa), P0H77_RS19400 (WP_276158843.1, 302 aa), P0H77_RS22405 (WP_276159774.1, 298 aa)
- DapB, 4-hydroxy-tetrahydrodipicolinate reductase (COG0289; EC 1.17.1.8): P0H77_RS04345 (WP_276163727.1, 273 aa)
- DapD, Tetrahydrodipicolinate N-succinyltransferase (COG2171; EC 2.3.1.117): P0H77_RS05030 (WP_176919765.1, 274 aa)
- AbgB, N-acetyldiaminopimelate deacetylase (COG1473; EC 3.5.1.47): P0H77_RS20545 (WP_276159032.1, 405 aa)
- DapF, Diaminopimelate epimerase (COG0253; EC 5.1.1.7): P0H77_RS21860 (WP_276159235.1, 274 aa)
- LysA, Diaminopimelate decarboxylase (COG0019; EC 4.1.1.20): P0H77_RS17510 (WP_276158561.1, 420 aa)
- ARO8, 2-aminoadipate aminotransferase (COG1167; EC 2.6.1.39): P0H77_RS01605 (WP_276161630.1, 509 aa), P0H77_RS03450 (WP_276163601.1, 470 aa), P0H77_RS06245 (WP_276164051.1, 485 aa), P0H77_RS06905 (WP_276164166.1, 487 aa), P0H77_RS10810 (WP_276164881.1, 469 aa)
- LysX, LysW-2-aminoadipate ligase (COG0189; EC 6.3.2.43): P0H77_RS08360 (WP_276164415.1, 300 aa), P0H77_RS11075 (WP_276164931.1, 351 aa), P0H77_RS18005 (WP_176917314.1, 315 aa)
Not found in this genome: Lys2b (COG3320), Saccharopine reductase (COG1748)
